EMBL GEMs Wenxinia marina DSM 24838: Aromatic Compound degradation
Organism: Wenxinia marina DSM 24838
10 reactions and 9 genes.
The model file names no subsystems; reactions are grouped by the subsystem or pathway that their identifiers have in BiGG, VMH, KEGG or MetaCyc, so a group may be only a fragment of its pathway.

1. Benzylsuccinyl-CoA dehydrogenase (BZSCD)
   FADH2 + E-Phenylitaconyl-CoA → FAD + Benzylsuccinyl-CoA  (cytosol)
   Genes: WP_018303329.1

2. Benzylsuccinate CoA-transferase (BZSCT), EC 2.8.3.15
   Succinyl-CoA + Benzylsuccinate ⇌ Succinate + Benzylsuccinyl-CoA  (cytosol)
   Genes: WP_018301246.1 and WP_018301247.1

3. Succinyl:benzoate CoA transferase (SUCBZT1)
   4 H+ + Succinyl-CoA + Benzoate ⇌ Succinate + Benzoyl-CoA  (cytosol)
   Genes: WP_018301305.1

4. Benzoylsuccinyl-CoA thiolase (BSCT)
   CoA + 4 H+ + O-Succinylbenzoyl-CoA ⇌ Succinyl-CoA + Benzoyl-CoA  (cytosol)

5. Succinyl:4-hydroxybenzoate CoA transferase (SUCBZT2)
   4-Hydroxybenzoate + Succinyl-CoA ⇌ Succinate + 4 hydroxybenoyl CoA  (cytosol)
   Genes: WP_018301305.1

6. 4-hydroxybenzoylCoA reducatse (4HBZR)
   6 H+ + 4 hydroxybenoyl CoA + Ferredoxin (reduced form 4:2) → H2O + Benzoyl-CoA + Ferredoxin (oxidized form 4:2)  (cytosol)
   Genes: WP_018304725.1 and WP_018304726.1 and WP_018304800.1

7. Benzylsuccinate synthase (BZSS), EC 4.1.99.11
   Fumarate + Toluene ⇌ Benzylsuccinate  (cytosol)

8. Phenylitaconyl-CoA hydratase (PICH), EC 4.2.1.-
   H2O + E-Phenylitaconyl-CoA ⇌ (Hydroxymethylphenyl)succinyl-CoA  (cytosol)
   Genes: WP_018303328.1

9. 2-[hydroxy(phenyl)methyl]-succinyl-CoA dehydrogenase (HMPSCD)
   NAD+ + (Hydroxymethylphenyl)succinyl-CoA ⇌ H+ + NADH + O-Succinylbenzoyl-CoA  (cytosol)

10. VNDH 2 (VNDH_2), EC 1.2.1.64
   H2O + NAD+ + 4-Hydroxybenzaldehyde → 4-Hydroxybenzoate + 2 H+ + NADH  (cytosol)
   Genes: WP_018303417.1